Other types of O-glycan biosynthesis - Terrabacter sp. C0L_2
KEGG pathway ted00514
Organism: Terrabacter sp. C0L_2 (Prokaryotes > Bacteria > Actinomycetota > Terrabacter)
Genes are placed on KEGG's reference pathway by orthology. The organism may not use every step.
Class: Metabolism > Glycan biosynthesis and metabolism

[Reactions]
- Dolichyl phosphate D-mannose + [Protein]-L-serine <=> Dolichyl phosphate + G13027 (R07620, EC 2.4.1.109). Catalysed by dolichyl-phosphate-mannose-protein mannosyltransferase: U5C87_09815.
